EMBL GEMs Demequina flava NBRC 105854: genome-scale metabolic model of Demequina flava NBRC 105854
Built automatically with CarveMe from the RefSeq genome (Machado et al. 2018, PMID 30192979).

The model has 1168 reactions, 883 metabolites and 567 genes. Metabolites by compartment: cytosol 669, periplasm 114, extracellular space 100.
The model file names no subsystems; reactions are grouped by the subsystem or pathway that their identifiers have in BiGG, VMH, KEGG or MetaCyc, so a group may be only a fragment of its pathway.

Subsystems (reactions, genes):
- Cofactor and Prosthetic Group Biosynthesis: 106, 85
- Exchange and demand reactions: 102, 0
- Glycerophospholipid metabolism: 94, 10
- Cell Envelope Biosynthesis: 93, 30
- Nucleotide Salvage Pathway: 87, 50
- Transport, Inner Membrane: 68, 24
- Alternate Carbon Metabolism: 61, 51
- Transport: 56, 50
- Membrane Lipid Metabolism: 39, 5
- Transport, extracellular: 22, 8
- Glycolysis / Gluconeogenesis: 22, 23
- Transport, Outer Membrane Porin: 21, 1
- Arginine and proline metabolism: 21, 16
- Purine and Pyrimidine Biosynthesis: 21, 21
- Tyrosine, Tryptophan, and Phenylalanine Metabolism: 19, 21
- Reactions with no subsystem: 17, 8
- Inorganic Ion Transport and Metabolism: 16, 14
- Valine, leucine, and isoleucine metabolism: 15, 12
- Oxidative Phosphorylation: 15, 24
- Lipopolysaccharide Biosynthesis / Recycling: 14, 3
- Folate Metabolism: 14, 10
- Methionine Metabolism: 13, 12
- Threonine and Lysine Metabolism: 13, 19
- Pyruvate metabolism: 11, 11
- Citric Acid Cycle: 11, 13
- Cysteine Metabolism: 10, 11
- Murein Recycling: 10, 4
- Histidine metabolism: 10, 11
- Pentose phosphate pathway: 10, 10
- Murein Biosynthesis: 10, 4
- Glycine and Serine Metabolism: 9, 11
- Membrane Metabolism: 9, 0
- PHAs Metabolism: 6, 1
- Carbohydrates and related molecules: 5, 1
- Polyprenyl Metabolism: 5, 2
- Galactose metabolism: 4, 1
- Amino acids and related molecules: 4, 2
- Amino Acid Metabolism: 4, 5
- Fatty Acid Metabolism: 4, 1
- Anaplerotic Reactions: 4, 4
- Butanoate metabolism: 3, 3
- Nucleotide Metabolism: 3, 3
- Alanine and Aspartate Metabolism: 3, 4
- Glycerolipid metabolism: 3, 4
- Methylglyoxal Metabolism: 3, 6
- Transport, Outer Membrane: 3, 0
- Starch and sucrose metabolism: 3, 5
- Pyrimidine metabolism: 3, 2
- Glutamate metabolism: 3, 3
- Mannan Metabolism: 3, 1
- Pentose and glucuronate interconversions: 3, 2
- Propanoate metabolism: 2, 1
- Nucleotides: 2, 3
- Aromatic Compound degradation: 2, 0
- Glycine, serine and threonine metabolism: 2, 2
- Membrane bioenergetics: 2, 1
- Riboflavin metabolism: 2, 2
- Central Metabolism: 2, 2
- Glucan Metabolism: 2, 2
- Glycine, serine, alanine, and threonine metabolism: 2, 1
- Channel-type facilitator: 2, 2
- Vitamins and Cofactor Biosynthesis: 2, 2
- Sugar Metabolism: 2, 2
- Biomass and maintenance functions: 2, 3
- Cofactor Metabolism: 2, 2
- Xylan Metabolism: 2, 2
- Aminosugars metabolism: 1, 1
- IMP Biosynthesis: 1, 3
- Cellulose Metabolism: 1, 1
- Redox Metabolism: 1, 4
- Folate biosynthesis: 1, 0
- UTP/CTP de novo Synthesis: 1, 1
- Fatty acid activation: 1, 2
- Fatty acid synthesis: 1, 0
- One carbon pool by folate: 1, 1
- Putative Transporters: 1, 0
- Glyoxylate Metabolism: 1, 1
- Nitrogen metabolism: 1, 1
- Glyoxylate and dicarboxylate metabolism: 1, 1
- Glutathione metabolism: 1, 1
- Tyrosine metabolism: 1, 1
- Laminarine Metabolism: 1, 2
- Inositol phosphate metabolism: 1, 1
- Energy Metabolism: 1, 2
- NAD Metabolism: 1, 1
- Nicotinate and nicotinamide metabolism: 1, 1
- Purine metabolism: 1, 1
- TCA cycle: 1, 2
- Respiration: 1, 1
- CoA Biosynthesis: 1, 1
- Fructose and mannose metabolism: 1, 1
- Secondary transporters: 1, 0
- Oxidoreduction of electron transfer metabolites: 1, 1
- Cofactor and Prosthetic Group Metabolism: 1, 2
- Thiamine metabolism: 1, 0
- Tryptophan metabolism: 1, 4

Biomass reaction Biomass reaction: 0.000215957 10-Formyltetrahydrofolate + 0.497466 L-Alanine + 0.000215957 S-Adenosyl-L-methionine + 0.286451 L-Arginine + 0.233442 L-Asparagine + 0.233442 L-Aspartate + 52.4155 ATP + 0.00504062 Calcium + 0.00504062 Chloride + 0.000557809 Coenzyme A + 9.68419e-05 Co2+ + 0.129292 CTP + 0.000686609 Cu2+ + 0.0886878 L-Cysteine + 0.0253397 DATP + 0.0261638 DCTP + 0.0261638 DGTP + 0.0253397 DTTP + 0.000215957 Flavin adenine dinucleotide oxidized + 0.00650293 Fe2+ + 0.00756142 Fe3+ + 0.254849 L-Glutamine + 0.254849 L-Glutamate + 0.59329 Glycine + 0.208303 GTP + 47.0666 H2O + 0.0917461 L-Histidine + 0.281354 L-Isoleucine + 0.189029 Potassium + 0.436303 L-Leucine + 0.332324 L-Lysine + 0.148832 L-Methionine + 0.00840103 Magnesium + 0.000215957 5,10-Methylenetetrahydrofolate + 0.000669178 Mn2+ + 9.68419e-05 Menaquinol 8 + 0.00177318 Nicotinamide adenine dinucleotide + 0.000432883 Nicotinamide adenine dinucleotide phosphate + 0.179414 L-Phenylalanine + 0.214074 L-Proline + 0.000215957 Pyridoxal 5'-phosphate + 0.000215957 Riboflavin + 0.208977 L-Serine + 0.004201 Sulfate + 0.000215957 5,6,7,8-Tetrahydrofolate + 0.000215957 Thiamine diphosphate + 0.245675 L-Threonine + 0.0550478 L-Tryptophan + 0.133541 L-Tyrosine + 0.0968419 Undecaprenyl-diphospho-N-acetylmuramoyl-(N-acetylglucosamine)-L-ala-D-glu-meso-2,6-diaminopimeloyl-D-ala-D-ala + 0.139553 UTP + 0.409798 L-Valine + 0.000330231 Zinc => 52.2462 ADP + 52.2462 H+ + 52.242 Phosphate + 0.749462 Diphosphate